Nutrient uptake > metal homeostasis > iron > chelation-based strategy uptake > phytosiderophore biosynthesis > nicotianamine synthase
Zostera marina, MapMan bin assignment (PLAZA 5.0)

Identifier: 25.4.2.2.1.1
Parent bin: Nutrient uptake > metal homeostasis > iron > chelation-based strategy uptake > phytosiderophore biosynthesis

Genes assigned to this bin (2):
- Zosma01g27610
- Zosma03g19790
